A KEGG organism pathway
Organism: Pseudomonas versuta (Prokaryotes > Bacteria > other Gammaproteobacteria > Pseudomonas)
Projected from a reference pathway through KEGG orthologs, so not all of it need apply to this organism.

Genes:
  AOC04_04495: heat-shock protein Hsp90 [K04079]
  AOC04_02250: tRNA-Met [K14230]
  AOC04_02255: tRNA-Met [K14230]
  AOC04_02260: tRNA-Met [K14230]
  AOC04_16410: tRNA-Met [K14230]
  AOC04_16785: tRNA-Met [K14230]
  AOC04_22295: tRNA-Met [K14230]
  dnaK (AOC04_16855): molecular chaperone DnaK [K04043]
  groEL (AOC04_02315): molecular chaperone GroEL [K04077; EC 5.6.1.7]
  AOC04_19455: calcium transporter ChaC [K07232; EC 4.3.2.7]

Name of this pathway: Integrated stress response (ISR) signaling pathway - Pseudomonas versuta
KEGG pathway ppsy04156
Class: Cellular Processes > Cell growth and death
